Lelliottia_amnigena_S43_bc43__testmultiplegenomes_RAST_fbamodel_SEED_model (TheMEMOLab/SalmonMicrobialGenomeAtlas_SMGA): Propanoate metabolism
Organism: Lelliottia amnigena
8 reactions and 40 genes.
The model file names no subsystems; reactions are grouped by the subsystem or pathway that their identifiers have in BiGG, VMH, KEGG or MetaCyc, so a group may be only a fragment of its pathway.

1. propanoyl CoA formate C propanoyltransferase, EC 2.3.1.-, 2.3.1.54
   CoA + 2-Oxobutyrate <=> Formate + Propionyl-CoA  (cytosol_0)
   Genes: (Lelliottia_amnigena_S43_bc43__testmultiplegenomes.RAST.CDS.6828 or Lelliottia_amnigena_S43_bc43__testmultiplegenomes.RAST.CDS.3935 or Lelliottia_amnigena_S43_bc43__testmultiplegenomes.RAST.CDS.3939 or Lelliottia_amnigena_S43_bc43__testmultiplegenomes.RAST.CDS.3938 or Lelliottia_amnigena_S43_bc43__testmultiplegenomes.RAST.CDS.6967 or Lelliottia_amnigena_S43_bc43__testmultiplegenomes.RAST.CDS.6827 or Lelliottia_amnigena_S43_bc43__testmultiplegenomes.RAST.CDS.6826 or Lelliottia_amnigena_S43_bc43__testmultiplegenomes.RAST.CDS.3936 or Lelliottia_amnigena_S43_bc43__testmultiplegenomes.RAST.CDS.3937) or (Lelliottia_amnigena_S43_bc43__testmultiplegenomes.RAST.CDS.3935 or Lelliottia_amnigena_S43_bc43__testmultiplegenomes.RAST.CDS.3939 or Lelliottia_amnigena_S43_bc43__testmultiplegenomes.RAST.CDS.3938 or Lelliottia_amnigena_S43_bc43__testmultiplegenomes.RAST.CDS.3936 or Lelliottia_amnigena_S43_bc43__testmultiplegenomes.RAST.CDS.3937)

2. propanoyl CoA phosphate propanoyltransferase, EC 2.3.1.-, 2.3.1.222, 2.3.1.8
   Phosphate + Propionyl-CoA <=> CoA + Propionyl phosphate  (cytosol_0)
   Genes: Lelliottia_amnigena_S43_bc43__testmultiplegenomes.RAST.CDS.1388 or Lelliottia_amnigena_S43_bc43__testmultiplegenomes.RAST.CDS.1389 or Lelliottia_amnigena_S43_bc43__testmultiplegenomes.RAST.CDS.1390 or Lelliottia_amnigena_S43_bc43__testmultiplegenomes.RAST.CDS.1391 or Lelliottia_amnigena_S43_bc43__testmultiplegenomes.RAST.CDS.1385 or Lelliottia_amnigena_S43_bc43__testmultiplegenomes.RAST.CDS.1387 or Lelliottia_amnigena_S43_bc43__testmultiplegenomes.RAST.CDS.1386

3. ATP propanoate phosphotransferase, EC 2.7.2.1, 2.7.2.15
   ATP + Propionate <=> ADP + Propionyl phosphate  (cytosol_0)
   Genes: Lelliottia_amnigena_S43_bc43__testmultiplegenomes.RAST.CDS.3940

4. glycerone phosphate phosphate lyase methylglyoxal forming, EC 4.2.3.3
   Glycerone-phosphate => Phosphate + 2-Oxopropanal  (cytosol_0)
   Genes: Lelliottia_amnigena_S43_bc43__testmultiplegenomes.RAST.CDS.7078

5. aldose reductase (methylglyoxal), EC 1.1.1.-
   NADPH + H+ + 2-Oxopropanal <=> NADP + Acetol  (cytosol_0)
   Genes: Lelliottia_amnigena_S43_bc43__testmultiplegenomes.RAST.CDS.3723 or Lelliottia_amnigena_S43_bc43__testmultiplegenomes.RAST.CDS.3724

6. Propionyladenylate CoA propionyltransferase, EC 6.2.1.1, 6.2.1.17
   CoA + Propionyladenylate => AMP + H+ + Propionyl-CoA  (cytosol_0)
   Genes: Lelliottia_amnigena_S43_bc43__testmultiplegenomes.RAST.CDS.166

7. (2S,3R)-3-Hydroxybutane-1,2,3-tricarboxylate hydro-lyase, EC 4.2.1.99
   Methylisocitrate <=> H2O + cis-2-Methylaconitate  (cytosol_0)
   Genes: Lelliottia_amnigena_S43_bc43__testmultiplegenomes.RAST.CDS.5752 or Lelliottia_amnigena_S43_bc43__testmultiplegenomes.RAST.CDS.2072 or Lelliottia_amnigena_S43_bc43__testmultiplegenomes.RAST.CDS.2073 or Lelliottia_amnigena_S43_bc43__testmultiplegenomes.RAST.CDS.5755 or Lelliottia_amnigena_S43_bc43__testmultiplegenomes.RAST.CDS.5753 or Lelliottia_amnigena_S43_bc43__testmultiplegenomes.RAST.CDS.2071 or Lelliottia_amnigena_S43_bc43__testmultiplegenomes.RAST.CDS.5751 or Lelliottia_amnigena_S43_bc43__testmultiplegenomes.RAST.CDS.5754

8. Propane-1,3-diol:NAD+ 1-oxidoreductase, EC 1.1.1.1, 1.1.1.202
   NADH + H+ + Propanal <=> NAD + Optal  (cytosol_0)
   Genes: Lelliottia_amnigena_S43_bc43__testmultiplegenomes.RAST.CDS.2238 or Lelliottia_amnigena_S43_bc43__testmultiplegenomes.RAST.CDS.2242 or Lelliottia_amnigena_S43_bc43__testmultiplegenomes.RAST.CDS.396 or Lelliottia_amnigena_S43_bc43__testmultiplegenomes.RAST.CDS.397 or Lelliottia_amnigena_S43_bc43__testmultiplegenomes.RAST.CDS.4141 or Lelliottia_amnigena_S43_bc43__testmultiplegenomes.RAST.CDS.2239 or Lelliottia_amnigena_S43_bc43__testmultiplegenomes.RAST.CDS.7586 or Lelliottia_amnigena_S43_bc43__testmultiplegenomes.RAST.CDS.7587 or Lelliottia_amnigena_S43_bc43__testmultiplegenomes.RAST.CDS.2237 or Lelliottia_amnigena_S43_bc43__testmultiplegenomes.RAST.CDS.2241 or Lelliottia_amnigena_S43_bc43__testmultiplegenomes.RAST.CDS.2240

Genes: Lelliottia_amnigena_S43_bc43__testmultiplegenomes.RAST.CDS.6828, Lelliottia_amnigena_S43_bc43__testmultiplegenomes.RAST.CDS.3935, Lelliottia_amnigena_S43_bc43__testmultiplegenomes.RAST.CDS.3939, Lelliottia_amnigena_S43_bc43__testmultiplegenomes.RAST.CDS.3938, Lelliottia_amnigena_S43_bc43__testmultiplegenomes.RAST.CDS.6967, Lelliottia_amnigena_S43_bc43__testmultiplegenomes.RAST.CDS.6827, Lelliottia_amnigena_S43_bc43__testmultiplegenomes.RAST.CDS.6826, Lelliottia_amnigena_S43_bc43__testmultiplegenomes.RAST.CDS.3936, Lelliottia_amnigena_S43_bc43__testmultiplegenomes.RAST.CDS.3937, Lelliottia_amnigena_S43_bc43__testmultiplegenomes.RAST.CDS.7078, Lelliottia_amnigena_S43_bc43__testmultiplegenomes.RAST.CDS.1388, Lelliottia_amnigena_S43_bc43__testmultiplegenomes.RAST.CDS.1389, Lelliottia_amnigena_S43_bc43__testmultiplegenomes.RAST.CDS.1390, Lelliottia_amnigena_S43_bc43__testmultiplegenomes.RAST.CDS.1391, Lelliottia_amnigena_S43_bc43__testmultiplegenomes.RAST.CDS.1385, Lelliottia_amnigena_S43_bc43__testmultiplegenomes.RAST.CDS.1387, Lelliottia_amnigena_S43_bc43__testmultiplegenomes.RAST.CDS.1386, Lelliottia_amnigena_S43_bc43__testmultiplegenomes.RAST.CDS.3940, Lelliottia_amnigena_S43_bc43__testmultiplegenomes.RAST.CDS.166, Lelliottia_amnigena_S43_bc43__testmultiplegenomes.RAST.CDS.5752, Lelliottia_amnigena_S43_bc43__testmultiplegenomes.RAST.CDS.2072, Lelliottia_amnigena_S43_bc43__testmultiplegenomes.RAST.CDS.2073, Lelliottia_amnigena_S43_bc43__testmultiplegenomes.RAST.CDS.5755, Lelliottia_amnigena_S43_bc43__testmultiplegenomes.RAST.CDS.5753, Lelliottia_amnigena_S43_bc43__testmultiplegenomes.RAST.CDS.2071, Lelliottia_amnigena_S43_bc43__testmultiplegenomes.RAST.CDS.5751, Lelliottia_amnigena_S43_bc43__testmultiplegenomes.RAST.CDS.5754, Lelliottia_amnigena_S43_bc43__testmultiplegenomes.RAST.CDS.3723, Lelliottia_amnigena_S43_bc43__testmultiplegenomes.RAST.CDS.3724, Lelliottia_amnigena_S43_bc43__testmultiplegenomes.RAST.CDS.2238, Lelliottia_amnigena_S43_bc43__testmultiplegenomes.RAST.CDS.2242, Lelliottia_amnigena_S43_bc43__testmultiplegenomes.RAST.CDS.396, Lelliottia_amnigena_S43_bc43__testmultiplegenomes.RAST.CDS.397, Lelliottia_amnigena_S43_bc43__testmultiplegenomes.RAST.CDS.4141, Lelliottia_amnigena_S43_bc43__testmultiplegenomes.RAST.CDS.2239, Lelliottia_amnigena_S43_bc43__testmultiplegenomes.RAST.CDS.7586, Lelliottia_amnigena_S43_bc43__testmultiplegenomes.RAST.CDS.7587, Lelliottia_amnigena_S43_bc43__testmultiplegenomes.RAST.CDS.2237, Lelliottia_amnigena_S43_bc43__testmultiplegenomes.RAST.CDS.2241, Lelliottia_amnigena_S43_bc43__testmultiplegenomes.RAST.CDS.2240